GMP biosynthesis in Pedobacter psychrophilus

Class: Purine metabolism. Proteins placed by automatic annotation (unreviewed entries).

Sub-pathway: GMP from XMP (L-Gln route)
Step 1 of 1: GMP synthase (glutamine-hydrolyzing) (EC 6.3.5.2). Genes: guaA (A5893_07655, A0A179DJ54)
  XMP + L-glutamine + ATP + H2O = GMP + L-glutamate + AMP + diphosphate + 2 H(+) [RHEA:11680]
